A KEGG organism pathway
Organism: Candidatus Enterovibrio altilux (Prokaryotes > Bacteria > other Gammaproteobacteria > Enterovibrio)
The steps and any description are KEGG's general ones. This genome's genes are matched to them by orthology.

## Reaction sequence 1 (genes listed for only part of it)
1. L-Valine <=> 3-Methyl-2-oxobutanoic acid. Reaction R01214. No gene is listed for this step.
2. 3-Methyl-2-oxobutanoic acid => 2-Dehydropantoate. 5,10-Methylenetetrahydrofolate + 3-Methyl-2-oxobutanoic acid + H2O <=> Tetrahydrofolate + 2-Dehydropantoate (R01226, EC 2.1.2.11). Catalysed by 3-methyl-2-oxobutanoate hydroxymethyltransferase: BTN50_0728.
3. 2-Dehydropantoate <=> (R)-Pantoate. (R)-Pantoate + NADP+ <=> 2-Dehydropantoate + NADPH + H+ (R02472, EC 1.1.1.169). Catalysed by 2-dehydropantoate 2-reductase: BTN50_1831.
4. New starting compound: L-Aspartate => beta-Alanine. Reaction R00489. No gene is listed for this step.
5. (R)-Pantoate + beta-Alanine => Pantothenate. ATP + (R)-Pantoate + beta-Alanine <=> AMP + Diphosphate + Pantothenate (R02473, EC 6.3.2.1). Catalysed by pantoate--beta-alanine ligase: BTN50_0729.

## Further reactions
  D-4'-Phosphopantothenate => (R)-4'-Phosphopantothenoyl-L-cysteine. CTP + D-4'-Phosphopantothenate + L-Cysteine <=> CMP + Diphosphate + (R)-4'-Phosphopantothenoyl-L-cysteine (R04231, EC 6.3.2.5). Catalysed by phosphopantothenoylcysteine decarboxylase / phosphopantothenate---cysteine ligase: BTN50_0864.
  (R)-4'-Phosphopantothenoyl-L-cysteine => Pantetheine 4'-phosphate. (R)-4'-Phosphopantothenoyl-L-cysteine <=> Pantetheine 4'-phosphate + CO2 (R03269, EC 4.1.1.36). Catalysed by phosphopantothenoylcysteine decarboxylase / phosphopantothenate---cysteine ligase: BTN50_0864.
  Pantothenate => D-4'-Phosphopantothenate. ATP + Pantothenate <=> ADP + D-4'-Phosphopantothenate (R03018, EC 2.7.1.33). Catalysed by type I pantothenate kinase: BTN50_1124.
  Dephospho-CoA => CoA. ATP + Dephospho-CoA <=> ADP + CoA (R00130, EC 2.7.1.24). Catalysed by dephospho-CoA kinase: BTN50_0412.
  CoA + Apo-[acyl-carrier protein] => Acyl-carrier protein + Adenosine 3',5'-bisphosphate. CoA + Apo-[acyl-carrier protein] <=> Adenosine 3',5'-bisphosphate + Acyl-carrier protein (R01625, EC 2.7.8.7, 2.7.8.-). Catalysed by holo-[acyl-carrier protein] synthase: BTN50_0599; 4'-phosphopantetheinyl transferase: BTN50_1761.
  Pyruvate => (S)-2-Acetolactate. (S)-2-Acetolactate + CO2 <=> 2 Pyruvate (R00226, EC 2.2.1.6). Catalysed by acetolactate synthase I/II/III large subunit: BTN50_1202.
  (S)-2-Acetolactate => (R)-2,3-Dihydroxy-3-methylbutanoate. (R)-2,3-Dihydroxy-3-methylbutanoate + NADP+ <=> (S)-2-Acetolactate + NADPH + H+ (R04439, EC 1.1.1.86). Catalysed by ketol-acid reductoisomerase: BTN50_0938.
  (R)-2,3-Dihydroxy-3-methylbutanoate => 3-Methyl-2-oxobutanoic acid. (R)-2,3-Dihydroxy-3-methylbutanoate <=> 3-Methyl-2-oxobutanoic acid + H2O (R04441, EC 4.2.1.9). Catalysed by dihydroxy-acid dehydratase: BTN50_0987.
  Pantetheine => Pantetheine 4'-phosphate. ATP + Pantetheine <=> ADP + Pantetheine 4'-phosphate (R02971, EC 2.7.1.33). Catalysed by type I pantothenate kinase: BTN50_1124.
  N-((R)-Pantothenoyl)-L-cysteine => (R)-4'-Phosphopantothenoyl-L-cysteine. ATP + N-((R)-Pantothenoyl)-L-cysteine <=> ADP + (R)-4'-Phosphopantothenoyl-L-cysteine (R04391, EC 2.7.1.33). Catalysed by type I pantothenate kinase: BTN50_1124.

The pathway described above: Pantothenate and CoA biosynthesis - Candidatus Enterovibrio altilux
KEGG pathway elux00770
Class: Metabolism > Metabolism of cofactors and vitamins
